# Prolactin signaling pathway - Oryx dammah (scimitar-horned oryx)
KEGG pathway oda04917
Organism: Oryx dammah (scimitar-horned oryx) (Eukaryotes > Animals > Mammals > Artiodactyla)
Derived from the reference map by orthology, which does not show that the pathway is active here.
Class: Organismal Systems > Endocrine system

Prolactin (PRL) is a polypeptide hormone known to be involved in a wide range of biological functions including osmoregulation, lactation, reproduction, growth and development, endocrinology and metabolism, brain and behavior, and immunomodulation. PRL mediates its action through PRLR, a transmembrane protein of the hematopoietin cytokine receptor superfamily. At the protein level, the long PRLR isoform (long-R) and several short PRLR isoforms (short-R) have been detected. Acting through the long-R, PRL activates many signaling cascades including Jak2/Stat, the major cascade, Src kinase, phosphatidylinositol-3-kinase (PI3K)/AKT, and mitogen-activated protein kinase (MAPK) pathways. PRL cannot activate Jak2/Stat5 through the short-R, but can activate pathways including MAPK and PI3K pathways.

Interactions and regulation (reference wiring, genes placed by orthology):
  120859475 [PRL] group (120859475 [PRL], 120859476 [PRL], 120870256 [PRL], 120870297 [PRL], 120870301 [PRL], 120870302 [PRL]) activates PRLR.
  PRLR activates JAK2/120860228 [JAK2].
  JAK2/120860228 [JAK2] activates SHC1 group (SHC1, SHC2, SHC3, SHC4).
  SHC1 group activates SRC and GRB2.
  SRC activates PIK3CB group (PIK3CB, PIK3CA, PIK3CD, PIK3R2, PIK3R1, 120856226 [PIK3R1_2_3]).
  PIK3CB group activates Phosphatidylinositol-3,4,5-trisphosphate.
  Phosphatidylinositol-3,4,5-trisphosphate activates AKT2/AKT1/AKT3.
  AKT2/AKT1/AKT3 inhibits FOXO3 by phosphorylation.
  FOXO3 induces expression of 120860315 [galT]/120866542 [galT].
  GRB2 activates SOS1/SOS2.
  SOS1/SOS2 activates HRAS/KRAS/NRAS.
  HRAS/KRAS/NRAS activates RAF1 and MAPK10/MAPK9/MAPK8.
  MAPK10/MAPK9/MAPK8 activates MAPK12 group (MAPK12, MAPK11, MAPK13, MAPK14).
  MAPK12 group activates MAPK1/MAPK3/120882996 [ERK].
  MAPK1/MAPK3/120882996 [ERK] indirectly activates FOS.
  FOS induces expression of CCND1.
  RAF1 activates MAP2K1/MAP2K2/120860906 [MAP2K1] by phosphorylation.
  RAF1 activates PIK3CB group.
  RAF1 activates Phosphatidylinositol-3,4,5-trisphosphate.
  AKT2/AKT1/AKT3 inhibits GSK3B by phosphorylation.
  GSK3B inhibits CCND1 by phosphorylation.
  MAP2K1/MAP2K2/120860906 [MAP2K1] activates MAPK1/MAPK3/120882996 [ERK] by phosphorylation.
  JAK2/120860228 [JAK2] activates STAT1 group (STAT1, STAT3, 120867072 [STAT5A], 120867075 [STAT5B]).
  STAT1 group induces expression of CCND1, CISH, TNFSF11, ELF5, CSN2, LHCGR, ESR1/ESR2, IRF1, TH, PRLR, SLC2A2, GCK, CCND2 and INS.
  CISH inhibits PRLR.
  SOCS1 group (SOCS1, SOCS2, SOCS3, SOCS4, SOCS5, SOCS7, SOCS6) inhibits JAK2/120860228 [JAK2] and STAT1 group.
  TNFSF11 activates TNFRSF11A.
  TNFRSF11A indirectly activates NFKB1/RELA.
  NFKB1/RELA induces expression of CCND1.
  CGA/LHB activates LHCGR.
  LHCGR indirectly activates 120873501 [CYP17A].

Genes:
  TH (120874169): tyrosine 3-monooxygenase [K00501; EC 1.14.16.2]
  120873501: steroid 17-alpha-hydroxylase/17,20 lyase [K00512; EC 1.14.14.19, 1.14.14.32]
  PIK3CB (120857849): phosphatidylinositol 4,5-bisphosphate 3-kinase catalytic subunit beta isoform [K00922; EC 2.7.1.153]
  PIK3CA (120871400): phosphatidylinositol 4,5-bisphosphate 3-kinase catalytic subunit alpha isoform [K00922; EC 2.7.1.153]
  PIK3CD (120880186): phosphatidylinositol 4,5-bisphosphate 3-kinase catalytic subunit delta isoform isoform X1 [K00922; EC 2.7.1.153]
  120860315: galactose-1-phosphate uridylyltransferase isoform X1 [K00965; EC 2.7.7.12]
  120866542: galactose-1-phosphate uridylyltransferase isoform X1 [K00965; EC 2.7.7.12]
  NFKB1 (120861869): nuclear factor NF-kappa-B p105 subunit isoform X1 [K02580]
  120856226: phosphatidylinositol 3-kinase regulatory subunit gamma [K02649]
  PIK3R2 (120864210): phosphatidylinositol 3-kinase regulatory subunit beta isoform X1 [K02649]
  PIK3R1 (120879604): phosphatidylinositol 3-kinase regulatory subunit alpha isoform X1 [K02649]
  HRAS (120874214): GTPase HRas isoform X1 [K02833]
  GSK3B (120871233): glycogen synthase kinase-3 beta isoform X1 [K03083; EC 2.7.11.26]
  SOS1 (120851694): son of sevenless homolog 1 isoform X1 [K03099]
  SOS2 (120853124): son of sevenless homolog 2 [K03099]
  LHCGR (120852247): lutropin-choriogonadotropic hormone receptor [K04248]
  GRB2 (120866765): growth factor receptor-bound protein 2 [K04364]
  RAF1 (120868108): RAF proto-oncogene serine/threonine-protein kinase isoform X1 [K04366; EC 2.7.11.1]
  MAP2K1 (120852527): dual specificity mitogen-activated protein kinase kinase 1 isoform X1 [K04368; EC 2.7.12.2]
  120860906: dual specificity mitogen-activated protein kinase kinase 1 isoform X1 [K04368; EC 2.7.12.2]
  MAP2K2 (120864821): dual specificity mitogen-activated protein kinase kinase 2 isoform X1 [K04369; EC 2.7.12.2]
  MAPK1 (120871418): mitogen-activated protein kinase 1 [K04371; EC 2.7.11.24]
  MAPK3 (120876943): mitogen-activated protein kinase 3 [K04371; EC 2.7.11.24]
  120882996: mitogen-activated protein kinase 1-like [K04371; EC 2.7.11.24]
  FOS (120852702): proto-oncogene c-Fos [K04379]
  MAPK10 (120861535): mitogen-activated protein kinase 10 isoform X1 [K04440; EC 2.7.11.24]
  MAPK9 (120864358): mitogen-activated protein kinase 9 isoform X1 [K04440; EC 2.7.11.24]
  MAPK8 (120865345): mitogen-activated protein kinase 8 isoform X1 [K04440; EC 2.7.11.24]
  MAPK12 (120857807): mitogen-activated protein kinase 12 [K04441; EC 2.7.11.24]
  MAPK11 (120857808): mitogen-activated protein kinase 11 isoform X1 [K04441; EC 2.7.11.24]
  MAPK13 (120870210): mitogen-activated protein kinase 13 isoform X1 [K04441; EC 2.7.11.24]
  MAPK14 (120870211): mitogen-activated protein kinase 14 isoform X1 [K04441; EC 2.7.11.24]
  120860228: tyrosine-protein kinase JAK2-like isoform X1 [K04447; EC 2.7.10.2]
  JAK2 (120865363): tyrosine-protein kinase JAK2 isoform X1 [K04447; EC 2.7.10.2]
  AKT2 (120872394): RAC-beta serine/threonine-protein kinase isoform X1 [K04456; EC 2.7.11.1]
  AKT1 (120875130): RAC-alpha serine/threonine-protein kinase [K04456; EC 2.7.11.1]
  AKT3 (120880303): RAC-gamma serine/threonine-protein kinase isoform X1 [K04456; EC 2.7.11.1]
  CCND1 (120874144): G1/S-specific cyclin-D1 [K04503]
  INS (120874170): insulin [K04526]
  STAT3 (120867076): signal transducer and activator of transcription 3 isoform X1 [K04692]
  SOCS1 (120855768): suppressor of cytokine signaling 1 [K04694]
  SOCS2 (120858377): suppressor of cytokine signaling 2 [K04695]
  SOCS3 (120866823): suppressor of cytokine signaling 3 [K04696]
  SOCS4 (120852914): suppressor of cytokine signaling 4 [K04697]
  SOCS5 (120851734): suppressor of cytokine signaling 5 [K04698]
  SOCS7 (120867250): suppressor of cytokine signaling 6/7 [K04699]
  SOCS6 (120880928): suppressor of cytokine signaling 6/7 [K04699]
  CISH (120868318): cytokine inducible SH2-containing protein [K04701]
  RELA (120874649): transcription factor p65 [K04735]
  PRLR (120879333): prolactin receptor [K05081]
  TNFRSF11A (120880868): tumor necrosis factor receptor superfamily member 11A [K05147]
  120859475: placental prolactin-related protein 3-like [K05439]
  120859476: placental prolactin-related protein 3-like [K05439]
  120870256: chorionic somatomammotropin hormone 2-like [K05439]
  120870297: placental prolactin-related protein 3-like [K05439]
  120870301: placental prolactin-related protein 1-like [K05439]
  120870302: placental prolactin-related protein 3-like [K05439]
  TNFSF11 (120883183): tumor necrosis factor ligand superfamily member 11 [K05473]
  SRC (120868632): proto-oncogene tyrosine-protein kinase Src [K05704; EC 2.7.10.2]
  SHC1 (120855734): SHC-transforming protein 1 [K06279]
  SLC2A2 (120869759): solute carrier family 2, facilitated glucose transporter member 2 [K07593]
  KRAS (120858492): GTPase KRas isoform X1 [K07827]
  NRAS (120856043): GTPase NRas [K07828]
  LHB (120872159): lutropin subunit beta [K08521]
  CGA (120862752): glycoprotein hormones alpha chain [K08522]
  ESR1 (120862622): estrogen receptor alpha [K08550]
  ESR2 (120852818): estrogen receptor beta [K08551]
  FOXO3 (120862529): forkhead box protein O3 [K09408]
  IRF1 (120864743): interferon regulatory factor 1 [K09444]
  CCND2 (120857878): G1/S-specific cyclin-D2 [K10151]
  STAT1 (120854684): signal transducer and activator of transcription 1-alpha/beta [K11220]
  120867072: signal transducer and activator of transcription 5A isoform X1 [K11223]
  120867075: signal transducer and activator of transcription 5B isoform X1 [K11224]
  GCK (120877500): hexokinase-4 [K12407; EC 2.7.1.2]
  ELF5 (120876869): E74-like factor 5 [K17101]
  CSN2 (120861607): beta-casein [K17107]
  SHC2 (120864498): SHC-transforming protein 2 [K17447]
  SHC3 (120861915): SHC-transforming protein 3 [K17448]
  SHC4 (120852962): SHC-transforming protein 4 [K17449]
